AGORA2 Staphylococcus hominis VCU122: Butanoate metabolism
Organism: Staphylococcus hominis VCU122
5 reactions and 9 genes.

- 2-Oxoglutarate + H+ + NADH ⇌ 2-hydroxyglutarate + NAD+ in the cytosol. 2-hydroxyglutarate dehydrogenase (EC 1.1.99.2), encoded by WP_002487982.1.
- (S)-2-Acetolactate + H+ → (R)-Acetoin + CO2 in the cytosol. acetolactate decarboxylase (EC 4.1.1.5), encoded by SEVCU122_RS03635 or budA [WP_002449310.1].
- (R)-Acetoin + CoA + NAD+ ⇌ Acetaldehyde + Acetyl-CoA + H+ + NADH in the cytosol. acetoin dehydrogenase complex (EC 2.3.1.190), encoded by SEVCU122_RS06245 and SEVCU122_RS06250 and SEVCU122_RS06240 and SEVCU122_RS06255.
- crotonoyl-CoA(4-) + H+ + NADH ⇌ Butanoyl-CoA + NAD+ in the cytosol. acyl-CoA dehydrogenase (butanoyl-CoA) (EC 1.3.8.1), encoded by SEVCU122_RS09150.
- (S,S)-2,3-Butanediol + NAD+ ⇌ (S)-Acetoin + H+ + NADH in the cytosol. (S,S)-Butane-2,3-diol:NAD+ oxidoreductase (EC 1.1.1.76), encoded by SEVCU122_RS03050.

Genes: WP_002487982.1, SEVCU122_RS03635, budA, SEVCU122_RS09150, SEVCU122_RS06245, SEVCU122_RS06250, SEVCU122_RS06240, SEVCU122_RS06255, SEVCU122_RS03050